Organism: Mycolicibacterium agri. Proteins placed by automatic annotation (unreviewed entries).

Member: ribonucleoside-diphosphate reductase (EC 1.17.4.1). Genes: nrdF (CQY20_25635, A0A2A7MRQ8), CQY20_04805 (A0A2A7NCU9)
  a 2'-deoxyribonucleoside 5'-diphosphate + [thioredoxin]-disulfide + H2O = a ribonucleoside 5'-diphosphate + [thioredoxin]-dithiol [RHEA:23252]

Pathway: DNA replication (genetic information processing) in Mycolicibacterium agri.
